DTDP-L-rhamnose biosynthesis in Pedobacter yulinensis

Class: Carbohydrate biosynthesis. Proteins placed by automatic annotation (unreviewed entries).

Member: dTDP-4-dehydrorhamnose 3,5-epimerase (EC 5.1.3.13). Genes: rfbC (C7T94_00705, A0A2T3HQJ1)
  dTDP-4-dehydro-6-deoxy-alpha-D-glucose = dTDP-4-dehydro-beta-L-rhamnose [RHEA:16969]
Member: dTDP-4-dehydrorhamnose reductase (EC 1.1.1.133). Genes: C7T94_16905 (A0A2T3HHH0), rfbD (C7T94_04830, A0A2T3HNP0)
  dTDP-beta-L-rhamnose + NADP(+) = dTDP-4-dehydro-beta-L-rhamnose + NADPH + H(+) [RHEA:21796]
